Organism: Brassica rapa
Source: MapMan bin assignment (PLAZA 5.0)

Genes assigned to this bin (2):
- BraA02t04927Z
- BraA10t44979Z

MapMan bin: Protein modification > glycosylation > N-linked glycosylation > dolichol-phosphate-linked oligosaccharide precursor assembly > flippase (RFT1)
Identifier: 18.1.1.4.12
Parent bin: Protein modification > glycosylation > N-linked glycosylation > dolichol-phosphate-linked oligosaccharide precursor assembly
